A KEGG organism pathway
Organism: Actinomarinicola tropica (Prokaryotes > Bacteria > Actinomycetota > Actinomarinicola)
Derived from the reference map by orthology, which does not show that the pathway is active here.

Genes
  secD (GH723_08615): protein translocase subunit SecD [K03072]
  secF (GH723_08620): protein translocase subunit SecF [K03074]
  secE (GH723_01235): preprotein translocase subunit SecE [K03073]
  secG (GH723_10255): preprotein translocase subunit SecG [K03075]
  secY (GH723_01460): preprotein translocase subunit SecY [K03076]
  yajC (GH723_08610): preprotein translocase subunit YajC [K03210]
  yidC (GH723_18325): membrane protein insertase YidC [K03217]
  secA (GH723_12165): preprotein translocase subunit SecA [K03070; EC 7.4.2.8]
  ftsY (GH723_06835): signal recognition particle-docking protein FtsY [K03110]
  GH723_06845: signal recognition particle protein [K03106; EC 3.6.5.4]
  GH723_00845: twin-arginine translocase TatA/TatE family subunit [K03116]
  tatA (GH723_01900): twin-arginine translocase TatA/TatE family subunit [K03116]
  tatB (GH723_09365): twin-arginine translocase subunit TatB [K03117]
  tatC (GH723_09360): twin-arginine translocase subunit TatC [K03118]

The pathway described above: Bacterial secretion system - Actinomarinicola tropica
KEGG pathway atq03070
Class: Environmental Information Processing > Membrane transport
